Pathway: Tryptophan metabolism - Sphingomicrobium maritimum
KEGG pathway smat00380
Organism: Sphingomicrobium maritimum (Prokaryotes > Bacteria > Alphaproteobacteria > Sphingomicrobium)
The steps and any description are KEGG's general ones. This genome's genes are matched to them by orthology.
Only part of this genome's gene assignments is listed here.
Class: Metabolism > Amino acid metabolism

[Reactions]
- 3-Hydroxyanthranilate => Cinnavalininate. 2 3-Hydroxyanthranilate + 4 Oxygen <=> Cinnavalininate + 2 Superoxide + 2 Hydrogen peroxide + 2 H+ (R02670, EC 1.11.1.21). Catalysed by catalase-peroxidase: katG (WJT74_11580).
- 2-Oxoadipate => Glutaryl-CoA. 2-Oxoadipate + CoA + NAD+ <=> Glutaryl-CoA + CO2 + NADH + H+ (R01933, EC 1.2.1.-). Catalysed by dihydrolipoyl dehydrogenase: lpdA (WJT74_08135), lpdA (WJT74_08280).
